Lipid IV(A) biosynthesis in Candidatus Paraburkholderia kirkii UZHbot1

Class: Glycolipid biosynthesis. Proteins placed by automatic annotation (unreviewed entries).

Sub-pathway: lipid IV(A) from (3R)-3-hydroxytetradecanoyl-[acyl-carrier-protein] and UDP-N-acetyl-alpha-D-glucosamine
Step 1 of 6: acyl-[acyl-carrier-protein]--UDP-N-acetylglucosamine O-acyltransferase (EC 2.3.1.129). Genes: lpxA (BKIR_c20_3816, G4M9E5)
  a (3R)-hydroxyacyl-[ACP] + UDP-N-acetyl-alpha-D-glucosamine = a UDP-3-O-[(3R)-3-hydroxyacyl]-N-acetyl-alpha-D-glucosamine + holo-[ACP] [RHEA:67812]
Step 2 of 6: UDP-3-O-acyl-N-acetylglucosamine deacetylase (EC 3.5.1.108). Genes: lpxC (BKIR_c34_2532, G4MC47)
  a UDP-3-O-[(3R)-3-hydroxyacyl]-N-acetyl-alpha-D-glucosamine + H2O = a UDP-3-O-[(3R)-3-hydroxyacyl]-alpha-D-glucosamine + acetate [RHEA:67816]
Step 4 of 6: UDP-2,3-diacylglucosamine diphosphatase (EC 3.6.1.54). Genes: lpxH (BKIR_c6_3109, G4MFQ9)
  UDP-2-N,3-O-bis[(3R)-3-hydroxytetradecanoyl]-alpha-D-glucosamine + H2O = 2-N,3-O-bis[(3R)-3-hydroxytetradecanoyl]-alpha-D-glucosaminyl 1-phosphate + UMP + 2 H(+) [RHEA:25213]
Step 6 of 6: tetraacyldisaccharide 4'-kinase (EC 2.7.1.130). Genes: lpxK (BKIR_c68_5574, G4MGN8)
  a lipid A disaccharide + ATP = a lipid IVA + ADP + H(+) [RHEA:67840]
